One subsystem of EMBL GEMs Nocardiopsis salina YIM 90010, a genome-scale metabolic model of Nocardiopsis salina YIM 90010: 86 reactions and 64 genes.
The model file names no subsystems; reactions are grouped by the subsystem or pathway that their identifiers have in BiGG, VMH, KEGG or MetaCyc, so a group may be only a fragment of its pathway.

reaction | equation | compartment | EC | gene rule | PMID
Adenosine deaminase | Adenosine + H+ + H2O → Inosine + Ammonium | cytosol | 3.5.4.4 | WP_017612640.1 or WP_017613682.1 or WP_017614862.1 or WP_017615364.1 | -
Purine-nucleoside phosphorylase (Inosine) | Inosine + Phosphate ⇌ Hypoxanthine + Alpha-D-Ribose 1-phosphate | cytosol | 2.4.2.15 | WP_017616426.1 | -
Hypoxanthine dehydrogenase | H2O + Hypoxanthine + NAD+ → H+ + NADH + Xanthine | cytosol | 1.17.1.4 | WP_017612923.1 or WP_026118067.1 or (WP_017611761.1 and WP_017611765.1 and WP_026118728.1) or (WP_017611761.1 and WP_017612776.1 and WP_026118728.1) | -
Purine-nucleoside phosphorylase (Xanthosine) | Phosphate + Xanthosine ⇌ Alpha-D-Ribose 1-phosphate + Xanthine | cytosol | 2.4.2.1 | WP_017616426.1 | -
Purine-nucleoside phosphorylase (Adenosine) | Adenosine + Phosphate ⇌ Adenine + Alpha-D-Ribose 1-phosphate | cytosol | 2.4.2.1 | WP_017616426.1 | -
Adenine deaminase | Adenine + H+ + H2O → Hypoxanthine + Ammonium | cytosol | 3.5.4.2 | WP_017615364.1 | -
Hypoxanthine phosphoribosyltransferase (Hypoxanthine) | Hypoxanthine + 5-Phospho-alpha-D-ribose 1-diphosphate → IMP + Diphosphate | cytosol | 2.4.2.8 | WP_017614112.1 or WP_040703433.1 | -
Purine-nucleoside phosphorylase (Deoxyinosine) | Deoxyinosine + Phosphate ⇌ 2-Deoxy-D-ribose 1-phosphate + Hypoxanthine | cytosol | 2.4.2.4 | WP_017616426.1 | -
Purine-nucleoside phosphorylase (Deoxyadenosine) | Deoxyadenosine + Phosphate ⇌ 2-Deoxy-D-ribose 1-phosphate + Adenine | cytosol | 2.4.2.1 | WP_017616426.1 | -
Purine-nucleoside phosphorylase (Deoxyguanosine) | Deoxyguanosine + Phosphate ⇌ 2-Deoxy-D-ribose 1-phosphate + Guanine | cytosol | 2.4.2.4 | WP_017616426.1 | -
Thymidine phosphorylase | Phosphate + Thymidine ⇌ 2-Deoxy-D-ribose 1-phosphate + Thymine | cytosol | 2.4.2.4 | WP_017616438.1 | -
Guanine deaminase | Guanine + H+ + H2O → Ammonium + Xanthine | cytosol | 3.5.4.3 | WP_017611762.1 or WP_017613748.1 or WP_017615098.1 | -
Xanthine dehydrogenase | H2O + NAD+ + Xanthine → H+ + NADH + Urate | cytosol | 1.17.1.4 | WP_017612923.1 or WP_017614758.1 or WP_026118067.1 or (WP_017611761.1 and WP_017611765.1 and WP_026118728.1) or (WP_017611761.1 and WP_017612776.1 and WP_026118728.1) | -
Xanthine phosphoribosyltransferase | 5-Phospho-alpha-D-ribose 1-diphosphate + Xanthine → Diphosphate + Xanthosine 5'-phosphate | cytosol | 2.4.2.8 | WP_017614112.1 | -
Guanine phosphoribosyltransferase | Guanine + 5-Phospho-alpha-D-ribose 1-diphosphate → GMP + Diphosphate | cytosol | 2.4.2.8 | WP_017612900.1 or WP_017614112.1 | -
Guanylate kinase (GMP:ATP) | ATP + GMP ⇌ ADP + GDP | cytosol | 2.7.4.8 | WP_017614383.1 | -
Purine-nucleoside phosphorylase (Guanosine) | Guanosine + Phosphate ⇌ Guanine + Alpha-D-Ribose 1-phosphate | cytosol | 2.4.2.15 | WP_017616426.1 | -
Adenine phosphoribosyltransferase | Adenine + 5-Phospho-alpha-D-ribose 1-diphosphate → AMP + Diphosphate | cytosol | 2.4.2.8 | WP_017612900.1 | -
Adenylate kinase | AMP + ATP ⇌ 2 ADP | cytosol | 2.7.4.3 | WP_017615399.1 | -
Adentylate kinase (GTP) | AMP + GTP ⇌ ADP + GDP | cytosol | 2.7.4.4 | WP_017615399.1 | -
Adenylate cyclase | ATP → CAMP + Diphosphate | cytosol | 4.6.1.1 | WP_017613671.1 or WP_026118716.1 | -
3',5'-cyclic-nucleotide phosphodiesterase | CAMP + H2O → AMP + H+ | cytosol | 3.1.4.53 | WP_017611707.1 | -
Adenosine kinase | Adenosine + ATP → ADP + AMP + H+ | cytosol | 2.7.1.74 | WP_017614330.1 or WP_017615399.1 | -
Ap4A synthetase | 2 ATP + H+ → P1,P4-Bis(5'-adenosyl) tetraphosphate + Diphosphate | cytosol | 2.7.7 | WP_017613804.1 | -
Ap4A hydrolase | P1,P4-Bis(5'-adenosyl) tetraphosphate + H2O → 2 ADP + 2 H+ | cytosol | 3.6.1.41 | WP_017612884.1 | -
ATP amine hydrolysis (spontaneous) | ATP + H+ + H2O → ITP + Ammonium | cytosol | 3.5.4.18 | none (spontaneous) | -
Adentylate kinase (ITP) | AMP + ITP ⇌ ADP + IDP | cytosol | - | WP_017615399.1 | -
Nucleoside-triphosphatase (ITP) | H2O + ITP → H+ + IDP + Phosphate | cytosol | 3.6.1.5 | WP_017613549.1 | -
Nucleoside triphosphate pyrophosphorylase (itp) | H2O + ITP → H+ + IMP + Diphosphate | cytosol | 3.6.1.8 | WP_017615236.1 or WP_026118578.1 | -
Cytosine deaminase | Cytosine + H+ + H2O → Ammonium + Uracil | cytosol | 3.5.4.1 | WP_017614221.1 | -
Dihydrouracil dehydrogenase (NAD) | 5,6-dihydrouracil + NAD+ ⇌ H+ + NADH + Uracil | cytosol | 1.3.1.1 | - | -
Uracil phosphoribosyltransferase | 5-Phospho-alpha-D-ribose 1-diphosphate + Uracil → Diphosphate + UMP | cytosol | 2.4.2.9 | WP_017614377.1 | -
5'-nucleotidase (UMP) | H2O + UMP → Phosphate + Uridine | cytosol | 3.1.3.5 | WP_017613578.1 or WP_017616101.1 | -
Uridine kinase  ATPUridine | ATP + Uridine → ADP + H+ + UMP | cytosol | 2.7.1.48 | WP_017611822.1 | -
UMP kinase | ATP + UMP ⇌ ADP + UDP | cytosol | 2.7.4.4 | WP_017614701.1 or WP_017615622.1 | -
Uridine kinase (GTP:Uridine) | GTP + Uridine → GDP + H+ + UMP | cytosol | 2.7.1.48 | WP_017611822.1 | -
Cytidine deaminase | Cytidine + H+ + H2O → Ammonium + Uridine | cytosol | 3.5.4.5 | WP_017616437.1 | -
ATP:cytidine 5'-phosphotransferase | ATP + Cytidine → ADP + CMP + H+ | cytosol | 2.7.1.48 | WP_017611822.1 | -
Cytidine kinase (GTP) | Cytidine + GTP → CMP + GDP + H+ | cytosol | 2.7.1.48 | WP_017611822.1 | -
Cytidylate kinase (CMP) | ATP + CMP ⇌ ADP + CDP | cytosol | 2.7.4.25 | WP_017615622.1 | -
Nucleoside-diphosphate kinase (ATP:CDP) | ATP + CDP ⇌ ADP + CTP | cytosol | 2.7.4.6 | WP_017612480.1 or WP_017614129.1 | -
Nucleoside-triphosphatase (CTP) | CTP + H2O → CDP + H+ + Phosphate | cytosol | 3.6.1.5 | WP_017613549.1 | -
Ribonucleoside-diphosphate reductase (CDP) | CDP + Reduced thioredoxin → DCDP + H2O + Oxidized thioredoxin | cytosol | 1.17.4.1 | WP_017612541.1 or WP_017614196.1 or WP_017615595.1 or (WP_017615247.1 and WP_017615248.1) | -
Cytidylate kinase (dCMP) | ATP + DCMP ⇌ ADP + DCDP | cytosol | 2.7.4.25 | WP_017615622.1 | -
Nucleoside-diphosphate kinase (ATP:dCDP) | ATP + DCDP ⇌ ADP + DCTP | cytosol | 2.7.4.6 | WP_017612480.1 or WP_017614129.1 | -
DCTP deaminase | DCTP + H+ + H2O → DUTP + Ammonium | cytosol | 3.5.4.13 | WP_017614647.1 | -
DUTP diphosphatase | DUTP + H2O → DUMP + H+ + Diphosphate | cytosol | 3.6.1.23 | WP_017611578.1 or WP_017614551.1 | -
5'-nucleotidase (dUMP) | DUMP + H2O → Deoxyuridine + Phosphate | cytosol | 3.1.3.89 | WP_017613578.1 or WP_017616101.1 | -
Deoxyuridine kinase (ATP:Deoxyuridine) | ATP + Deoxyuridine → ADP + DUMP + H+ | cytosol | 2.7.1.21 | WP_017616252.1 | -
Thymidylate synthase | DUMP + 5,10-Methylenetetrahydrofolate → 7,8-Dihydrofolate + DTMP | cytosol | 2.1.1.45 | WP_017611974.1 or WP_017614128.1 or WP_017615822.1 | -
DTMP kinase | ATP + DTMP ⇌ ADP + DTDP | cytosol | 2.7.4.9 | WP_017613840.1 | -
Nucleoside-diphosphate kinase (ATP:dTDP) | ATP + DTDP ⇌ ADP + DTTP | cytosol | 2.7.4.6 | WP_017612480.1 or WP_017614129.1 | -
Nucleoside triphosphate pyrophosphorylase (dttp) | DTTP + H2O → DTMP + H+ + Diphosphate | cytosol | 3.6.1.19 | WP_017611578.1 or WP_026118578.1 | -
5'-nucleotidase (dTMP) | DTMP + H2O → Phosphate + Thymidine | cytosol | 3.1.3.89 | WP_017613578.1 or WP_017616101.1 | -
Thymidine kinase (ATP:thymidine) | ATP + Thymidine → ADP + DTMP + H+ | cytosol | 2.7.1.21 | WP_017616252.1 | -
Uridylate kinase (dUMP) | ATP + DUMP ⇌ ADP + DUDP | cytosol | 2.7.4.9 | WP_017613840.1 | -
Nucleoside-diphosphate kinase (ATP:dUDP) | ATP + DUDP ⇌ ADP + DUTP | cytosol | 2.7.4.6 | WP_017612480.1 or WP_017614129.1 | -
Nucleoside triphosphate pyrophosphorylase (dctp) | DCTP + H2O → DCMP + H+ + Diphosphate | cytosol | 3.6.1.65 | WP_017611578.1 or WP_017613165.1 or WP_026118578.1 | -
Nucleoside triphosphate pyrophosphorylase (ctp) | CTP + H2O → CMP + H+ + Diphosphate | cytosol | 3.6.1.8 | WP_017613165.1 or WP_026118578.1 | -
Ribonucleoside-triphosphate reductase (CTP) (flavodoxin) | CTP + Flavodoxin (reduced) - obsolete → DCTP + H2O + Flavodoxin (oxidized) - obsolete | cytosol | - | - | -
Deoxyadenosine deaminase | Deoxyadenosine + H+ + H2O → Deoxyinosine + Ammonium | cytosol | 3.5.4.4 | WP_017612640.1 or WP_017614862.1 or WP_017615364.1 | -
Diguanylate cyclase | 2 GTP → 2 Diphosphate + Cyclic diguanosine monophosphate | cytosol | - | WP_017614253.1 or WP_017614254.1 or WP_017616327.1 or WP_017616529.1 or WP_026118370.1 or WP_086002954.1 | -
GTP diphosphohydrolase | GTP + 2 H2O → GMP + 2 H+ + 2 Phosphate | cytosol | 3.6.1.5 | WP_026118251.1 | -
GTP amine hydrolysis (spontaneous) | GTP + H+ + H2O → Ammonium + XTP | cytosol | - | none (spontaneous) | -
Nucleoside triphosphate pyrophosphorylase (xtp) | H2O + XTP → H+ + Diphosphate + Xanthosine 5'-phosphate | cytosol | 3.6.1.66 | WP_017615236.1 | -
Guanylate cyclase | GTP → 3',5'-Cyclic GMP + Diphosphate | cytosol | 4.6.1.2 | WP_026118716.1 | -
3',5'-cyclic-nucleotide phosphodiesterase | 3',5'-Cyclic GMP + H2O → GMP + H+ | cytosol | 3.1.4.35 | WP_017611707.1 | -
Linear diguanylate phosphodiesterase | H2O + 5-Phosphoguanylyl(3->5)guanosine → 2 GMP + H+ | cytosol | - | - | -
Nucleoside-diphosphate kinase (ATP:GDP) | ATP + GDP ⇌ ADP + GTP | cytosol | 2.7.4.6 | WP_017612480.1 or WP_017614129.1 | -
Nucleoside-diphosphate kinase (ATP:UDP) | ATP + UDP ⇌ ADP + UTP | cytosol | 2.7.4.6 | WP_017612480.1 or WP_017614129.1 | -
Nucleoside triphosphate pyrophosphorylase (utp) | H2O + UTP → H+ + Diphosphate + UMP | cytosol | 3.6.1.8 | WP_026118578.1 | -
Nicotinate-nucleotide adenylyltransferase | ATP + H+ + Nicotinate D-ribonucleotide ⇌ Deamino-NAD+ + Diphosphate | cytosol | 2.7.7.18 | WP_083931739.1 | -
Nucleoside-triphosphatase (GTP) | GTP + H2O → GDP + H+ + Phosphate | cytosol | 3.6.5.6 | WP_017613549.1 | -
Nucleoside triphosphate pyrophosphorylase (gtp) | GTP + H2O → GMP + H+ + Diphosphate | cytosol | 3.6.1.8 | WP_017611578.1 or WP_026118578.1 | -
Nucleoside triphosphate pyrophosphorylase (atp) | ATP + H2O → AMP + H+ + Diphosphate | cytosol | 3.6.1.8 | WP_026118578.1 | -
Nucleoside triphosphate tripolyhydrolase | GTP + H2O → Guanosine + Inorganic triphosphate | cytosol | - | WP_017612826.1 | -
Ribonucleoside-diphosphate reductase (ADP) | ADP + Reduced thioredoxin → DADP + H2O + Oxidized thioredoxin | cytosol | 1.17.4.1 | WP_017612541.1 or WP_017614196.1 or WP_017615595.1 or (WP_017615247.1 and WP_017615248.1) | -
Deoxyadenylate kinase | ATP + DAMP ⇌ ADP + DADP | cytosol | 2.7.4.3 | WP_017614204.1 or WP_017615399.1 | -
Nucleoside-diphosphate kinase (ATP:dADP) | ATP + DADP ⇌ ADP + DATP | cytosol | 2.7.4.6 | WP_017612480.1 or WP_017614129.1 | -
Nucleoside triphosphate pyrophosphorylase (datp) | DATP + H2O → DAMP + H+ + Diphosphate | cytosol | 3.6.1.19 | WP_026118578.1 | -
Ribonucleoside-diphosphate reductase (GDP) | GDP + Reduced thioredoxin → DGDP + H2O + Oxidized thioredoxin | cytosol | 1.17.4.1 | WP_017612541.1 or WP_017614196.1 or WP_017615595.1 or (WP_017615247.1 and WP_017615248.1) | -
Deoxyguanylate kinase (dGMP:ATP) | ATP + DGMP ⇌ ADP + DGDP | cytosol | 2.7.4.8 | WP_017614383.1 | -
Nucleoside-diphosphate kinase (ATP:dGDP) | ATP + DGDP ⇌ ADP + DGTP | cytosol | 2.7.4.6 | WP_017612480.1 or WP_017614129.1 | -
Nucleoside triphosphate pyrophosphorylase (dgtp) | DGTP + H2O → DGMP + H+ + Diphosphate | cytosol | 3.6.1.19 | WP_017611578.1 or WP_026118578.1 | -
Nucleoside triphosphate tripolyhydrolase | DGTP + H2O → Deoxyguanosine + Inorganic triphosphate | cytosol | 3.1.5.1 | WP_017612826.1 | -
Ribonucleoside-diphosphate reductase (UDP) | Reduced thioredoxin + UDP → DUDP + H2O + Oxidized thioredoxin | cytosol | 1.17.4.1 | WP_017612541.1 or WP_017614196.1 or WP_017615595.1 or (WP_017615247.1 and WP_017615248.1) | -

Subsystem: Nucleotide Salvage Pathway